A KEGG organism pathway
Organism: Streptomyces glaucescens (Prokaryotes > Bacteria > Actinomycetota > Streptomyces)
Projected from a reference pathway through KEGG orthologs, so not all of it need apply to this organism.

Reaction sequence 1
1) Phosphatidate => CDP-diacylglycerol. CTP + Phosphatidate <=> Diphosphate + CDP-diacylglycerol (R01799, EC 2.7.7.41). Catalysed by phosphatidate cytidylyltransferase: SGLAU_24265.
2) CDP-diacylglycerol => Phosphatidylserine. CDP-diacylglycerol + L-Serine <=> CMP + Phosphatidylserine (R01800, EC 2.7.8.8). Catalysed by CDP-diacylglycerol---serine O-phosphatidyltransferase: SGLAU_27225.
3) Phosphatidylserine => Phosphatidylethanolamine. Phosphatidylserine <=> Phosphatidylethanolamine + CO2 (R02055, EC 4.1.1.65). Catalysed by phosphatidylserine decarboxylase: psd (SGLAU_27230).

Further reactions
- 1,2-Diacyl-sn-glycerol => Phosphatidate. ATP + 1,2-Diacyl-sn-glycerol <=> ADP + Phosphatidate (R02240, EC 2.7.1.107). Catalysed by diacylglycerol kinase (ATP): SGLAU_06730.
- Phosphatidylcholine => Choline phosphate + 1,2-Diacyl-sn-glycerol. Phosphatidylcholine + H2O <=> 1,2-Diacyl-sn-glycerol + Choline phosphate (R01312, EC 3.1.4.3). Catalysed by phospholipase C: plcN (SGLAU_27995).
- sn-Glycero-3-phosphocholine => sn-Glycerol 3-phosphate + Choline. sn-Glycero-3-phosphocholine + H2O <=> Choline + sn-Glycerol 3-phosphate (R01030, EC 3.1.4.46). Catalysed by glycerophosphoryl diester phosphodiesterase: SGLAU_03975, SGLAU_05700, SGLAU_27835, SGLAU_16660, SGLAU_08875, SGLAU_27535, SGLAU_06420, glpQ1 (SGLAU_24365).
- sn-Glycerol 3-phosphate <=> Glycerone phosphate. sn-Glycerol 3-phosphate + NAD+ <=> Glycerone phosphate + NADH + H+ (R00842, EC 1.1.1.94). Catalysed by glycerol-3-phosphate dehydrogenase (NAD(P)+): gpsA (SGLAU_23945).
- 1-Acyl-sn-glycerol 3-phosphate => Phosphatidate. Phosphatidate + CoA <=> 1-Acyl-sn-glycerol 3-phosphate + Acyl-CoA (R02241, EC 2.3.1.51). Catalysed by 1-acyl-sn-glycerol-3-phosphate acyltransferase: SGLAU_04895, SGLAU_07770, plsC3 (SGLAU_09670), SGLAU_06425.
- Glycerone phosphate => sn-Glycerol 1-phosphate. sn-Glycerol 1-phosphate + NAD+ <=> Glycerone phosphate + NADH + H+ (R05679, EC 1.1.1.261). Catalysed by glycerol-1-phosphate dehydrogenase [NAD(P)+]: SGLAU_28240.
- Glycerone phosphate => sn-Glycerol 1-phosphate. sn-Glycerol 1-phosphate + NADP+ <=> Glycerone phosphate + NADPH + H+ (R05680, EC 1.1.1.261). Catalysed by glycerol-1-phosphate dehydrogenase [NAD(P)+]: SGLAU_28240.
- sn-Glycerol 3-phosphate <=> Glycerone phosphate. sn-Glycerol 3-phosphate + NADP+ <=> Glycerone phosphate + NADPH + H+ (R00844, EC 1.1.1.94). Catalysed by glycerol-3-phosphate dehydrogenase (NAD(P)+): gpsA.
- sn-Glycerol 3-phosphate <=> Glycerone phosphate. sn-Glycerol 3-phosphate + FAD <=> Glycerone phosphate + FADH2 (R00848, EC 1.1.5.3). Catalysed by glycerol-3-phosphate dehydrogenase: SGLAU_06885, glpD2 (SGLAU_20510), SGLAU_28775.
- Phosphatidylethanolamine => Ethanolamine phosphate + 1,2-Diacyl-sn-glycerol. Phosphatidylethanolamine + H2O <=> 1,2-Diacyl-sn-glycerol + Ethanolamine phosphate (R02052, EC 3.1.4.3). Catalysed by phospholipase C: plcN.
- sn-Glycero-3-phosphoethanolamine => Ethanolamine + sn-Glycerol 3-phosphate. sn-Glycero-3-phosphoethanolamine + H2O <=> Ethanolamine + sn-Glycerol 3-phosphate (R01470, EC 3.1.4.46). Catalysed by glycerophosphoryl diester phosphodiesterase: SGLAU_03975, SGLAU_05700, SGLAU_27835, SGLAU_16660, SGLAU_08875, SGLAU_27535, SGLAU_06420, glpQ1.
- CDP-diacylglycerol => Phosphatidylglycerophosphate. CDP-diacylglycerol + sn-Glycerol 3-phosphate <=> CMP + Phosphatidylglycerophosphate (R01801, EC 2.7.8.5). Catalysed by CDP-diacylglycerol---glycerol-3-phosphate 3-phosphatidyltransferase: SGLAU_24790, SGLAU_06165.
- Phosphatidylglycerol => 1,2-Diacyl-sn-glycerol + 1,2-Diacyl-sn-glycerol. Phosphatidylglycerol + H2O <=> 1,2-Diacyl-sn-glycerol + sn-Glycerol 3-phosphate (R02027, EC 3.1.4.3). Catalysed by phospholipase C: plcN.
- CDP-diacylglycerol + Phosphatidylglycerol => Cardiolipin. Phosphatidylglycerol + CDP-diacylglycerol <=> Cardiolipin + CMP (R02030, EC 2.7.8.41). Catalysed by cardiolipin synthase (CMP-forming): SGLAU_05540.
- Phosphatidylglycerol => Cardiolipin. 2 Phosphatidylglycerol <=> Cardiolipin + Glycerol (R07390, EC 2.7.8.-). Catalysed by cardiolipin synthase A/B: SGLAU_31300.

Name of this pathway: Glycerophospholipid metabolism - Streptomyces glaucescens
KEGG pathway sgu00564
Class: Metabolism > Lipid metabolism

Modules complete in this genome
- Phosphatidylethanolamine (PE) biosynthesis, PA => PS => PE (M00093)
